DTDP-L-rhamnose biosynthesis in Crocosphaera watsonii WH 8501

Class: Carbohydrate biosynthesis. Proteins placed by automatic annotation (unreviewed entries).

Member: dTDP-4-dehydrorhamnose 3,5-epimerase (EC 5.1.3.13). Genes: CwatDRAFT_6117 (Q4CAL1)
  dTDP-4-dehydro-6-deoxy-alpha-D-glucose = dTDP-4-dehydro-beta-L-rhamnose [RHEA:16969]
Other members. Genes: CwatDRAFT_6163 (Q4CAD8)
